# Photosynthesis > photophosphorylation > photosystem I > PS-I complex > component PsaF

Organism: Lactuca sativa
Source: MapMan bin assignment (PLAZA 5.0)

Genes assigned to this bin (1):
- Lsat_1_v5_gn_6_37081

Identifier: 1.1.4.2.6
Parent bin: Photosynthesis > photophosphorylation > photosystem I > PS-I complex
